A KEGG organism pathway
Organism: Aeromonas oralensis (Prokaryotes > Bacteria > other Gammaproteobacteria > Aeromonas)
The steps and any description are KEGG's general ones. This genome's genes are matched to them by orthology.
Only part of this genome's gene assignments is listed here.

[Interactions and regulation (reference wiring, genes placed by orthology)]
ACPDZI_06180 [acrA]/ACPDZI_14875 [acrA]/ACPDZI_22495 [acrA] binds ACPDZI_22500 [acrB].
The complex of ACPDZI_06180 [acrA]/ACPDZI_14875 [acrA]/ACPDZI_22495 [acrA] + ACPDZI_22500 [acrB] binds tolC/ACPDZI_18110 [tolC].
lpxA activates KDO2-lipid A.

[Genes]
lpxA (ACPDZI_05685): UDP-N-acetylglucosamine acyltransferase [K00677; EC 2.3.1.129]
ACPDZI_06180: efflux RND transporter periplasmic adaptor subunit [K03585]
ACPDZI_14875: efflux RND transporter periplasmic adaptor subunit [K03585]
ACPDZI_22495: efflux RND transporter periplasmic adaptor subunit [K03585]
arnT (ACPDZI_04780): 4-amino-4-deoxy-L-arabinose transferase [K07264; EC 2.4.2.43]
arnB (ACPDZI_04800): UDP-4-amino-4-deoxy-L-arabinose-oxoglutarate aminotransferase [K07806; EC 2.6.1.87]
arnC (ACPDZI_04795): undecaprenyl-phosphate 4-deoxy-4-formamido-L-arabinose transferase [K10012; EC 2.4.2.53]
ACPDZI_18110: TolC family protein [K12340]
tolC (ACPDZI_19435): (GenBank) outer membrane channel protein TolC [K12340]
ACPDZI_22500: multidrug efflux RND transporter permease subunit [K18138]
sapA (ACPDZI_09470): cationic peptide transport system substrate-binding protein [K19226]
ACPDZI_09460: ABC transporter permease subunit [K19228]

The pathway described above: Cationic antimicrobial peptide (CAMP) resistance - Aeromonas oralensis
KEGG pathway aoj01503
Class: Human Diseases > Drug resistance: antimicrobial
